Organism: Bacteroides pyogenes DSM 20611 = JCM 6294
Category: Metabolite Pathway / Metabolic
Propagated by homology from SMP0000925

Description
The biosynthesis of folic acid begins as a product of purine nucleotides de novo biosynthesis pathway. Purine nucleotides are involved in a reaction with water through a GTP cyclohydrolase 1 protein complex, resulting in a hydrogen ion, formic acid and 7,8-dihydroneopterin 3-triphosphate. The latter compound is dephosphorylated through a dihydroneopterin triphosphate pyrophosphohydrolase resulting in the release of a pyrophosphate, hydrogen ion and 7,8-dihydroneopterin 3-phosphate. The latter product reacts with water spontaneously resulting in the release of a phosphate and a 7,8 -dihydroneopterin. 7,8 -dihydroneopterin reacts with a dihydroneopterin aldolase, releasing a glycoaldehyde and 6-hydroxymethyl-7,9-dihydropterin. Continuing, 6-hydroxymethyl-7,9-dihydropterin is phosphorylated with a ATP-driven 6-hydroxymethyl-7,8-dihydropterin pyrophosphokinase resulting in a (2-amino-4-hydroxy-7,8-dihydropteridin-6-yl)methyl diphosphate. Chorismate is metabolized by reacting with L-glutamine through a 4-amino-4-deoxychorismate synthase resulting in L-glutamic acid and 4-amino-4-deoxychorismate. The latter product is then catalyzed via an aminodeoxychorismate lyase resulting in pyruvic acid, hydrogen ion and p-aminobenzoic acid. (2-amino-4-hydroxy-7,8-dihydropteridin-6-yl)methyl diphosphate and p-aminobenzoic acid react with the help of a dihydropteroate synthase resulting in pyrophosphate and 7,8-dihydropteroic acid. This compound then reacts with L-glutamic acid through an ATP driven bifunctional folylpolyglutamate synthease / dihydrofolate synthease resulting in a 7,8-dihydrofolate monoglutamate. 7,8-dihydrofolate monoglutamate is then reduced via a NADPH mediated dihydrofolate reductase resulting in a tetrahydrofate which will continue and become a metabolite of the folate pathway

Reactions among these elements
1. (2-amino-4-hydroxy-7,8-dihydropteridin-6-yl)methyl diphosphate + p-Aminobenzoic acid => Pyrophosphate + 7,8-Dihydropteroic acid; catalysed by dihydropteroate synthase
2. 7,8-dihydrofolate monoglutamate + Hydrogen Ion + NADPH => NADP + Tetrahydrofolic acid; catalysed by dihydrofolate reductase
3. 7,8-dihydrofolate monoglutamate + Hydrogen Ion + NADPH => NADP + Tetrahydrofolate; catalysed by dihydrofolate reductase

Proteins
GTP cyclohydrolase 1; 7,8-dihydroneopterin aldolase; Dihydropteroate synthase; 3-deoxy-D-manno-octulosonic acid transferase; 3-oxoacyl-[acyl-carrier-protein] reductase; Dihydrofolate reductase

Genes in the diagram
JCM6294_1438, folE, JCM6294_2606, JCM6294_2566, JCM6294_2153, JCM6294_3151, JCM6294_359, JCM6294_3128, JCM6294_2773, JCM6294_2243

Compounds and other labels in the diagram
(2-amino-4-hydroxy-7,8-dihydropteridin-6-yl)methyl diphosphate; 4-amino-4-deoxychorismate; 6-hydroxymethyl-7,8-dihydropterin; 7,8-dihydrofolate monoglutamate; 7,8-Dihydroneopterin; 7,8-dihydroneopterin 3'-phosphate; 7,8-dihydroneopterin 3'-triphosphate; 7,8-Dihydropteroic acid; Adenosine diphosphate; Adenosine monophosphate; Adenosine triphosphate; Cadmium; Chorismate; Formic acid; Glycolaldehyde; Guanosine triphosphate; Hydrogen Ion; L-Glutamic acid; L-Glutamine; Magnesium; NADP; NADPH; p-Aminobenzoic acid; Phosphate; Potassium; Protein; Pyrophosphate; Pyruvic acid; Tetrahydrofolate; Tetrahydrofolic acid; Water

Pathway: Folate Biosynthesis (SMP0437183)